# Protein modification > phosphorylation > TKL protein kinase superfamily > MLK protein kinase families > protein kinase (MLK-I)

Organism: Solanum lycopersicum
Source: MapMan bin assignment (PLAZA 5.0)

Genes assigned to this bin (3):
- Solyc01g095550.2
- LOC101257686 (uncharacterized LOC101257686)
- Solyc08g081980.4

Identifier: 18.4.1.31.1
Parent bin: Protein modification > phosphorylation > TKL protein kinase superfamily > MLK protein kinase families
